Organism: Danio rerio

Receptors in cell-cell communication lists:
igsf11: listed by CellChatDB; VISTA signalling; cell-cell contact; KEGG: mmu04514

Ligand: si:dkey-22i16.9